Oxidative phosphorylation in Gracilibacillus salitolerans

Class: Energy metabolism. Proteins placed by automatic annotation (unreviewed entries).

Member: cytochrome-c oxidase (EC 7.1.1.9). Genes: ctaD (GI584_10325, A0A5Q2TI23)
  4 Fe(II)-[cytochrome c] + O2 + 8 H(+)(in) = 4 Fe(III)-[cytochrome c] + 2 H2O + 4 H(+)(out) [RHEA:11436]
Member: cytochrome-c oxidase (EC 7.1.1.9). Genes: qoxB (GI584_17620, A0A5Q2TLY7)
  4 Fe(II)-[cytochrome c] + O2 + 8 H(+)(in) = 4 Fe(III)-[cytochrome c] + 2 H2O + 4 H(+)(out) [RHEA:11436]
  2 a quinol + O2 = 2 a quinone + 2 H2O [RHEA:55376]
